Thiamine diphosphate biosynthesis in Psychrobacillus glaciei

Class: Cofactor biosynthesis. Proteins placed by automatic annotation (unreviewed entries).

Member: tRNA uracil 4-sulfurtransferase (EC 2.8.1.4). Genes: thiI (PB01_13175, A0A5J6SQB6)
  [ThiI sulfur-carrier protein]-S-sulfanyl-L-cysteine + a uridine in tRNA + 2 reduced [2Fe-2S]-[ferredoxin] + ATP + H(+) = [ThiI sulfur-carrier protein]-L-cysteine + a 4-thiouridine in tRNA + 2 oxidized [2Fe-2S]-[ferredoxin] + AMP + diphosphate [RHEA:24176]
  [ThiS sulfur-carrier protein]-C-terminal Gly-Gly-AMP + S-sulfanyl-L-cysteinyl-[cysteine desulfurase] + AH2 = [ThiS sulfur-carrier protein]-C-terminal-Gly-aminoethanethioate + L-cysteinyl-[cysteine desulfurase] + A + AMP + 2 H(+) [RHEA:43340]
